UDP-N-acetyl-alpha-D-glucosamine biosynthesis in Sphingomonas sinipercae

Class: Nucleotide-sugar biosynthesis. Proteins placed by automatic annotation (unreviewed entries).

Sub-pathway: UDP-N-acetyl-alpha-D-glucosamine from N-acetyl-alpha-D-glucosamine 1-phosphate
Step 1 of 1: UDP-N-acetylglucosamine diphosphorylase (EC 2.7.7.23); glucosamine-1-phosphate N-acetyltransferase (EC 2.3.1.157). Genes: glmU (G7078_05695, A0A6G7ZMX6)
  N-acetyl-alpha-D-glucosamine 1-phosphate + UTP + H(+) = UDP-N-acetyl-alpha-D-glucosamine + diphosphate [RHEA:13509]
  alpha-D-glucosamine 1-phosphate + acetyl-CoA = N-acetyl-alpha-D-glucosamine 1-phosphate + CoA + H(+) [RHEA:13725]
